Purine biosynthesis in Egibacter rhizosphaerae EGI 80759

Genome GCF_004322855.1 (Actinomycetota); 16 of 20 orthologous groups present.

- PurF, Glutamine phosphoribosylpyrophosphate amidotransferase (COG0034; EC 2.4.2.14): ER308_RS11820 (WP_131155180.1, 493 aa)
- PurD, Phosphoribosylamine-glycine ligase (COG0151; EC 6.3.4.13): ER308_RS11720 (WP_131155162.1, 428 aa)
- PurN, Folate-dependent phosphoribosylglycinamide formyltransferase (COG0299; EC 2.1.2.2): ER308_RS14250 (WP_131155600.1, 197 aa)
- PurL1, Phosphoribosylformylglycinamidine (FGAM) synthase, synthetase domain (COG0046; EC 6.3.5.3): ER308_RS11810 (WP_131155178.1, 784 aa)
- PurL2, Phosphoribosylformylglycinamidine (FGAM) synthase, glutamine amidotransferase domain (COG0047; EC 6.3.5.3): ER308_RS11805 (WP_131155177.1, 230 aa)
- PurS, Phosphoribosylformylglycinamidine (FGAM) synthase, PurS subunit (COG1828; EC 6.3.5.3): ER308_RS11795 (WP_205745583.1, 83 aa)
- PurM, Phosphoribosylaminoimidazole (AIR) synthetase (COG0150; EC 6.3.3.1): ER308_RS11825 (WP_131155181.1, 354 aa)
- PurK, Phosphoribosylaminoimidazole carboxylase (NCAIR synthetase) (COG0026; EC 6.3.4.18): ER308_RS16895 (WP_131156077.1, 415 aa)
- PurE, Phosphoribosylcarboxyaminoimidazole (NCAIR) mutase (COG0041; EC 5.4.99.18): ER308_RS16890 (WP_240731835.1, 179 aa)
- PurC, Phosphoribosylaminoimidazole-succinocarboxamide (SAICAR) synthase (COG0152; EC 6.3.2.6): ER308_RS11790 (WP_131155175.1, 309 aa)
- PurB, Adenylosuccinate lyase (COG0015; EC 4.3.2.2): ER308_RS11740 (WP_131155166.1, 447 aa), ER308_RS13555 (WP_131155483.1, 449 aa), ER308_RS13630 (WP_131155497.1, 463 aa)
- PurH, Phosphoribosylaminoimidazolecarboxamide formyltransferase (AICAR transformylase) (COG0138; EC 2.1.2.3): ER308_RS14255 (WP_131155601.1, 514 aa)
- PurA, Adenylosuccinate synthase (COG0104; EC 6.3.4.4): ER308_RS11715 (WP_131155161.1, 425 aa)
- GuaB, IMP dehydrogenase/GMP reductase (COG0516; EC 1.1.1.205): ER308_RS18320 (WP_131156323.1, 476 aa)
- GuaA1, GMP synthase, glutamine amidotransferase domain (COG0518; EC 6.3.5.2): ER308_RS09530 (WP_131154766.1, 230 aa), ER308_RS14200 (WP_205745626.1, 511 aa)
- GuaA2, GMP synthase, PP-ATPase domain/subunit (COG0519; EC 6.3.5.2): ER308_RS14200 (WP_205745626.1, 511 aa)
Not found in this genome: PurT (COG0027), PurU (COG0788), PurP (COG1759), PurO (COG3363)
